Organism: Daucus carota
Source: MapMan bin assignment (PLAZA 5.0)

Homogentisate solanesyltransferase (1):
DCAR_013678

MSBQ-methyltransferase (1):
DCAR_002695

MapMan bin: Coenzyme metabolism > prenylquinone biosynthesis > plastoquinone biosynthesis
Identifier: 7.8.4
Parent bin: Coenzyme metabolism > prenylquinone biosynthesis
Child terms with annotated genes: Coenzyme metabolism > prenylquinone biosynthesis > plastoquinone biosynthesis > homogentisate solanesyltransferase (HST) (1); Coenzyme metabolism > prenylquinone biosynthesis > plastoquinone biosynthesis > MSBQ-methyltransferase (APG1) (1)
